Ribosome 30S subunit in Zobellella denitrificans F13-1

Genome GCF_002407485.1 (Gammaproteobacteria); 21 of 21 orthologous groups present.

- RpsA, Ribosomal protein S1 (COG0539): AN401_RS10150 (WP_094038108.1, 557 aa)
- RpsB, Ribosomal protein S2 (COG0052): AN401_RS13080 (WP_094040481.1, 241 aa)
- RpsC, Ribosomal protein S3 (COG0092): AN401_RS18040 (WP_096780101.1, 231 aa)
- RpsD, Ribosomal protein S4 or related protein (COG0522): AN401_RS17950 (WP_094039370.1, 206 aa)
- RpsE, Ribosomal protein S5 (COG0098): AN401_RS17985 (WP_094039365.1, 166 aa)
- RpsF, Ribosomal protein S6 (COG0360): AN401_RS02865 (WP_094040829.1, 122 aa)
- RpsG, Ribosomal protein S7 (COG0049): AN401_RS01700 (WP_094040576.1, 156 aa)
- RpsH, Ribosomal protein S8 (COG0096): AN401_RS18000 (WP_094039362.1, 130 aa)
- RpsI, Ribosomal protein S9 (COG0103): AN401_RS16580 (WP_094039192.1, 130 aa)
- RpsJ, Ribosomal protein S10 (COG0051): AN401_RS18075 (WP_013343788.1, 103 aa)
- RpsK, Ribosomal protein S11 (COG0100): AN401_RS17955 (WP_094039369.1, 130 aa)
- RpsL, Ribosomal protein S12 (COG0048): AN401_RS01695 (WP_094040575.1, 124 aa)
- RpsM, Ribosomal protein S13 (COG0099): AN401_RS17960 (WP_094039368.1, 118 aa)
- RpsN, Ribosomal protein S14 (COG0199): AN401_RS18005 (WP_094039361.1, 101 aa)
- RpsO, Ribosomal protein S15P/S13E (COG0184): AN401_RS05090 (WP_094038008.1, 89 aa)
- RpsP, Ribosomal protein S16 (COG0228): AN401_RS02535 (WP_094039164.1, 83 aa)
- RpsQ, Ribosomal protein S17 (COG0186): AN401_RS18025 (WP_094039358.1, 86 aa)
- RpsR, Ribosomal protein S18 (COG0238): AN401_RS02870 (WP_014291460.1, 75 aa)
- RpsS, Ribosomal protein S19 (COG0185): AN401_RS18050 (WP_008486816.1, 92 aa)
- RpsT, Ribosomal protein S20 (COG0268): AN401_RS02775 (WP_094039150.1, 86 aa)
- RpsU, Ribosomal protein S21 (COG0828): AN401_RS01980 (WP_014293599.1, 71 aa)
